Phosphatidylethanolamine biosynthesis in Microbispora bryophytorum

Class: Phospholipid metabolism. Proteins placed by automatic annotation (unreviewed entries).

Sub-pathway: phosphatidylethanolamine from CDP-diacylglycerol
Step 2 of 2: phosphatidylserine decarboxylase (EC 4.1.1.65). Genes: psd (GCM10011574_51720, A0A8H9LFU5)
  a 1,2-diacyl-sn-glycero-3-phospho-L-serine + H(+) = a 1,2-diacyl-sn-glycero-3-phosphoethanolamine + CO2 [RHEA:20828]
